L-lysine biosynthesis via AAA pathway in Tricholomella constricta

Class: Amino-acid biosynthesis. Proteins placed by automatic annotation (unreviewed entries).

Sub-pathway: L-alpha-aminoadipate from 2-oxoglutarate
Step 1 of 5: homocitrate synthase (EC 2.3.3.14). Genes: D9615_004278 (A0A8H5M636)
  acetyl-CoA + 2-oxoglutarate + H2O = (2R)-homocitrate + CoA + H(+) [RHEA:12929]
Step 3 of 5: homoaconitate hydratase (EC 4.2.1.36). Genes: D9615_009730 (A0A8H5GSL3)
  (2R,3S)-homoisocitrate = cis-homoaconitate + H2O [RHEA:15485]

Sub-pathway: L-lysine from L-alpha-aminoadipate (fungal route)
Step 1 of 3: L-2-aminoadipate reductase (EC 1.2.1.95); L-aminoadipate-semialdehyde dehydrogenase (EC 1.2.1.31). Genes: D9615_004989 (A0A8H5HH99)
  (S)-2-amino-6-oxohexanoate + AMP + diphosphate + NADP(+) = L-2-aminoadipate + NADPH + ATP + H(+) [RHEA:46936]
  (S)-2-amino-6-oxohexanoate + NADP(+) + H2O = L-2-aminoadipate + NADPH + 2 H(+) [RHEA:12304]
  (S)-2-amino-6-oxohexanoate + NAD(+) + H2O = L-2-aminoadipate + NADH + 2 H(+) [RHEA:12308]
Step 3 of 3: saccharopine dehydrogenase (NAD(+), L-lysine-forming) (EC 1.5.1.7). Genes: D9615_005232 (A0A8H5M1D4)
  L-saccharopine + NAD(+) + H2O = L-lysine + 2-oxoglutarate + NADH + H(+) [RHEA:12440]
